Organism: Prasinoderma coloniale
Source: MapMan bin assignment (PLAZA 5.0)

Genes assigned to this bin (1):
- PRCOL_00002201

MapMan bin: Coenzyme metabolism > molybdenum cofactor biosynthesis > precursor Z biosynthesis > cyclic pyranopterin monophosphate synthase (CNX2)
Identifier: 7.1.1.1
Parent bin: Coenzyme metabolism > molybdenum cofactor biosynthesis > precursor Z biosynthesis
